Organism: Musa acuminata
Source: MapMan bin assignment (PLAZA 5.0)

Cyclin-dependent regulation (137):
Ma00_g01550, Ma01_g00480, Ma01_g07530, Ma01_g10630, Ma01_g13740, Ma01_g15600, Ma01_g16000, Ma01_g16350, Ma02_g06460, Ma02_g07210, Ma02_g12250, Ma02_g13560, Ma02_g13600, Ma02_g18140, Ma02_g21050, Ma02_g23370, Ma02_g24180, Ma02_g24220, Ma03_g00920, Ma03_g03510, Ma03_g05970, Ma03_g06670, Ma03_g08900, Ma03_g12790, Ma03_g13410,
Ma03_g21660, Ma03_g22120, Ma03_g26180, Ma03_g26540, Ma03_g27930, Ma04_g02480, Ma04_g04730, Ma04_g04740, Ma04_g05850, Ma04_g07080, Ma04_g10080, Ma04_g20770, Ma04_g21130, Ma04_g26880, Ma04_g28130, Ma04_g30320, Ma04_g31150, Ma04_g31680, Ma04_g33070, Ma05_g04600, Ma05_g05100, Ma05_g05360, Ma05_g06730, Ma05_g07730, Ma05_g12330,
Ma05_g12680, Ma05_g20150, Ma05_g20260, Ma05_g21490, Ma05_g21650, Ma05_g22860, Ma05_g24150, Ma05_g24290, Ma05_g25350, Ma05_g27690, Ma06_g00530, Ma06_g00930, Ma06_g03900, Ma06_g05640, Ma06_g06620, Ma06_g09380, Ma06_g11730, Ma06_g12600, Ma06_g15500, Ma06_g18380, Ma06_g19290, Ma06_g25610, Ma06_g31840, Ma06_g33320, Ma06_g36000,
Ma06_g36110, Ma06_g38550, Ma07_g02780, Ma07_g05520, Ma07_g08250, Ma07_g10370, Ma07_g12680, Ma07_g12780, Ma07_g20430, Ma07_g21470, Ma07_g22900, Ma07_g27610, Ma08_g00060, Ma08_g00400, Ma08_g01060, Ma08_g02630, Ma08_g06630, Ma08_g08620, Ma08_g12330, Ma08_g13940, Ma08_g16240, Ma08_g24720, Ma08_g29220, Ma09_g11720, Ma09_g11970,
Ma09_g13350, Ma09_g14500, Ma09_g16500, Ma09_g19100, Ma09_g20520, Ma09_g21750, Ma09_g24100, Ma09_g25050, Ma09_g27650, Ma09_g28820, Ma09_g30610, Ma10_g03500, Ma10_g05950, Ma10_g06050, Ma10_g07850, Ma10_g15050, Ma10_g18130, Ma10_g19270, Ma10_g19350, Ma10_g22090, Ma10_g24920, Ma10_g25020, Ma10_g28520, Ma10_g29350, Ma10_g30180,
Ma10_g31250, Ma11_g01270, Ma11_g02480, Ma11_g03070, Ma11_g07260, Ma11_g13810, Ma11_g15910, Ma11_g19750, Ma11_g20760, Ma11_g20900, Ma11_g21780, Ma11_g24250

Regulation (27):
Ma01_g05710, Ma02_g11050, Ma02_g14480, Ma02_g22310, Ma03_g00440, Ma03_g16730, Ma03_g21420, Ma03_g28080, Ma03_g32750, Ma04_g18530, Ma04_g21220, Ma04_g27620, Ma04_g35060, Ma05_g12270, Ma06_g08750, Ma06_g09810, Ma06_g13400, Ma06_g19570, Ma06_g28480, Ma07_g02170, Ma07_g09060, Ma08_g00460, Ma09_g06150, Ma09_g24450, Ma10_g15850,
Ma10_g17270, Ma10_g29600

MapMan bin: Cell cycle organisation > cell cycle control
Identifier: 13.1
Parent bin: Cell cycle organisation
Child terms with annotated genes: Cell cycle organisation > cell cycle control > cyclin-dependent regulation (137); Cell cycle organisation > cell cycle control > regulation (27)
